phytochromobilin biosynthesis

Organism: Boechera stricta
Source: BstrictaCyc enzyme list, placed on PMN pathways by enzyme name (computationally predicted pathway/genome database)

Identifier: PWY-7170
Pathway class: Cofactor, Carrier, and Vitamin Biosynthesis
Linked pathways: protoheme -> heme b biosynthesis I (aerobic)
Evidence in the reference record: experimental
References: PMID 16428602

Summary (from the reference record of this pathway):
Phytochromes are photoreceptors that respond to red and far-red light in photosynthetic organisms. Phytochromes are dimeric proteins with each monomer covalently attached with a bilin chromophore [PMID 16387836, 20534495]. The plant bilin chromophore (3E)-phytochromobilin is synthesized from heme in the chloroplast. The assembly of phytochrome occurs in the cytoplasm. The committed step in phytochromobilin biosynthesis is catalyzed by heme oxygenase (HO). Although HOs with other regiospecificities were known from bacteria and insects, the Arabidopsis HOs were shown to only produce biliverdin (BV) IXalpha isomer from heme [PMID 19860740]. BV is subsequently reduced in plants to (3Z)- and (3E)-phytochromobilin [PMID 7744741]. It's not clear whether the isomerization of (3Z) to (3E)-phytochromobilin is enzyme catalyzed or spontaneous. Different BV reductases with unique double bond specificities found in different organisms divert BV to distinct end products, such as bilirubin in mammals, phycocyanobilin and phycoerythrobilin in cyanobacteria and red algae, and phytochromobilin in plants and green algae [PMID 11283349].

Steps:
1. protoheme + 3 dioxygen + 6 reduced ferredoxin [iron-sulfur] cluster + 8 H+ => biliverdin-IX-α + Fe2+ + carbon monoxide + 6 oxidized ferredoxin [iron-sulfur] cluster + 3 H2O (EC 1.14.15.20; RXN-17523)
   enzyme: heme oxygenase, encoded by Bostr.29002s0001, Bostr.29268s0007
2. biliverdin-IX-α + 2 reduced ferredoxin [iron-sulfur] cluster + 2 H+ => (3Z)-phytochromobilin + 2 oxidized ferredoxin [iron-sulfur] cluster (EC 1.3.7.4; 1.3.7.4-RXN)
   enzyme: phytochromobilin:ferredoxin oxidoreductase, encoded by Bostr.22252s0151
3. (3Z)-phytochromobilin => (3E)-phytochromobilin (EC 5.2.1; RXN-13968)
   no enzyme is linked to this step in the database

Genes (3): Bostr.29002s0001, Bostr.29268s0007, Bostr.22252s0151
